# Salmonella infection - Ursus americanus (American black bear)
KEGG pathway uar05132
Organism: Ursus americanus (American black bear) (Eukaryotes > Animals > Mammals > Carnivora)
The steps and any description are KEGG's general ones. This genome's genes are matched to them by orthology.
Class: Human Diseases > Infectious disease: bacterial

Salmonella infection usually presents as a self-limiting gastroenteritis or the more severe typhoid fever and bacteremia. The common disease-causing Salmonella species in human is a single species, Salmonella enterica, which has numerous serovars. Following intestinal colonization Salmonella inject effector proteins into the host cells using a type III secretion system (T3SS), T3SS1. Then a small group of effector proteins induce rearrangement of the actin cytoskeleton resulting in membrane ruffles and rapid internalization of the bacteria.The T3SS2 is responsible for translocating effector proteins that direct Salmonella-containing vacuole (SCV) maturation. The majority of the bacteria are known to survive and replicate in SCV.

## Interactions and regulation (reference wiring, genes placed by orthology)
  Key: -> activation, -| inhibition, => induced expression, =| repressed expression, --- binding, -+- dissociation, ..> indirect effect, -/- lost interaction, ... state change.
  RAB5A/RAB5B/RAB5C --- PIK3C3
  RAB7A/RAB7B --- RILP
  RILP --- the complex of DYNC1H1 group (DYNC1H1, DYNC2H1, DYNC1I2, DYNC1I1, DYNC1LI2, DYNC1LI1, DYNC2LI1, DYNLL1, DYNLL2, DYNLRB1, DYNLRB2, DYNLT3, DYNLT1, 123777420 [DYNLL]) + DCTN1 group (DCTN1, DCTN2, DCTN3, DCTN4, DCTN5, DCTN6, ACTR1A, ACTR1B, ACTR10, 123786279 [DCTN6])
  the complex of DYNC1H1 group + DCTN1 group --- the complex of TUBA1A group (TUBA1A, TUBA1C, TUBA1B, TUBAL3, TUBA8, TUBA4A, 123785735 [TUBA], 123795654 [TUBA], 123803591 [TUBA]) + TUBB2A group (TUBB2A, TUBB2B, TUBB, TUBB1, TUBB6, TUBB4B, TUBB4A, TUBB3)
  RAB7A/RAB7B --- FYCO1
  FYCO1 --- KIF5B group (KIF5B, KIF5A, KIF5C, KLC3, KLC4, KLC2, KLC1)
  KIF5B group --- the complex of TUBA1A group + TUBB2A group
  ARL8A/ARL8B --- PLEKHM2
  PLEKHM2 -> KIF5B group
  the complex of EXOC7 + EXOC2 + EXOC5 --- EXOC4
  PLEKHM2 -| RAB9A/RAB9B/123788660 [RAB9A]
  RAB9A/RAB9B/123788660 [RAB9A] -> M6PR (indirect effect)
  RAB9A/RAB9B/123788660 [RAB9A] --- GCC2
  GCC2 --- STX10
  PFN4 group (PFN4, PFN2, PFN1, PFN3, 123790874 [PFN]) -> ACTB/ACTG1 (indirect effect)
  FLNA -> ACTB/ACTG1 (indirect effect)
  the complex of ANXA2/123788986 [ANXA2] + S100A10/123779922 [S100A10] --- AHNAK2/AHNAK
  AHNAK2/AHNAK --- ACTB/ACTG1
  RALA -> the complex of EXOC2 + EXOC4 + EXOC5
  ARHGEF26 -> RHOG/123786509 [RHOG]
  RHOG/123786509 [RHOG] -> ELMO1/ELMO2
  CDC42/123803163 [CDC42] -> NOD1; PAK1/PAK3 (indirect effect)
  PAK1/PAK3 -> MYO6; RAF1 (phosphorylation)
  MYO6 -> PIK3CA group (PIK3CA, PIK3CB, PIK3CD, PIK3CG, PIK3C2B, PIK3C2G, PIK3C2A) (indirect effect)
  PIK3CA group is linked to CYTH4 group (CYTH4, CYTH3, CYTH1, CYTH2) via Phosphatidylinositol-3,4,5-trisphosphate
  PIK3CA group is linked to SNX18/SNX9/SNX33 via 1-Phosphatidyl-1D-myo-inositol 3,4-bisphosphate
  SNX18/SNX9/SNX33 -> WASL; DNM2 (indirect effect)
  CYTH4 group -> ARF6
  ARF6 -> ARL17A/ARF1
  ARL17A/ARF1 -> the complex of WASF3 + ABI1 + BRK1 + NCKAP1L/NCKAP1 + CYFIP2/CYFIP1
  the complex of WASF3 + ABI1 + BRK1 + NCKAP1L/NCKAP1 + CYFIP2/CYFIP1 -> ACTR2 group (ACTR2, ACTR3B, ACTR3, ARPC5, ARPC5L, ARPC4, ARPC3, ARPC1A, ARPC1B, ARPC2)
  ACTR2 group -> ACTB/ACTG1
  RAF1 -> MAP2K1/MAP2K2 (phosphorylation)
  MAP2K1/MAP2K2 -> MAPK1/MAPK3 (phosphorylation)
  MAPK1/MAPK3 -> FOS/JUN
  FOS/JUN => TNF; IL1B; IL6; CXCL8
  NOD1 -> RIPK2
  RIPK2 -> the complex of NFKB1 + RELA (indirect effect)
  the complex of NFKB1 + RELA => TNF; IL1B; IL6; CXCL8
  RHOA -> ROCK2
  RHOA -> NOD1 (indirect effect)
  ROCK2 -> FHOD1; MYL2 group (MYL2, MYL5, MYL7, MYL9, MYL10, MYL11, LOC123782001, LOC123782002) (phosphorylation)
  RAC1 -> NOD1; PAK1/PAK3 (indirect effect)
  RAC1 -> the complex of WASF3 + ABI1 + BRK1 + NCKAP1L/NCKAP1 + CYFIP2/CYFIP1
  HSP90AB1/HSP90AA1/HSP90B1 -> RIPK2
  CSE1L -> KPNA1/KPNA4/KPNA3
  KPNA1/KPNA4/KPNA3 -> the complex of NFKB1 + RELA
  PKN1 -| the complex of NFKB1 + RELA (indirect effect)
  Lipopolysaccharide -> CD14
  CD14 -> the complex of LY96 + TLR4
  the complex of LY96 + TLR4 -> the complex of MYD88 + TIRAP
  the complex of MYD88 + TIRAP -> IRAK4
  IRAK4 -> TRAF6
  TRAF6 -> the complex of MAP3K7 + TAB1/TAB2/TAB3
  the complex of MAP3K7 + TAB1/TAB2/TAB3 -> the complex of IKBKB + CHUK + IKBKG; MAP2K3/MAP2K6; MAP2K4/MAP2K7 (phosphorylation)
  the complex of IKBKB + CHUK + IKBKG -> NFKBIA; RPS3 (phosphorylation)
  NFKBIA -+- the complex of NFKB1 + RELA
  RPS3 -> the complex of NFKB1 + RELA
  MAP2K4/MAP2K7 -> MAPK8/MAPK10/MAPK9 (phosphorylation)
  MAPK8/MAPK10/MAPK9 -> FOS/JUN (phosphorylation)
  MAP2K3/MAP2K6 -> MAPK1/MAPK3; MAPK12 group (MAPK12, MAPK11, MAPK13, MAPK14) (phosphorylation)
  MAPK12 group -> FOS/JUN
  the complex of TLR2 + TLR6 -> the complex of MYD88 + TIRAP
  the complex of MYD88 + TIRAP -> IRAK4
  the complex of SKP1 + FBXO22 -> NFKBIA (ubiquitination)
  TLR5 -> MYD88
  MYD88 -> IRAK4
  TWF2 -> MYD88
  HRAS -> RAF1
  CTNNB1 -> TCF7 group (TCF7, TCF7L1, TCF7L2, LEF1)
  TCF7 group => MYC
  TNF -> TNFRSF1A
  TNFRSF1A -> the complex of TRADD + TRAF2 + RIPK1 + BIRC2/123792498 [BIRC2_3]
  the complex of TRADD + TRAF2 + RIPK1 + BIRC2/123792498 [BIRC2_3] -> the complex of MAP3K7 + TAB1/TAB2/TAB3; FADD
  the complex of TRADD + TRAF2 + RIPK1 + BIRC2/123792498 [BIRC2_3] -> RIPK3 (phosphorylation)
  FADD -> CASP8
  CASP8 -> CASP3; CASP7
  GAPDH group (GAPDH, 123793154 [GAPDH], 123786860 [GAPDH], 123787763 [GAPDH], 123776741 [GAPDH]) -> the complex of TRADD + TRAF2 + RIPK1 + BIRC2/123792498 [BIRC2_3]
  RHOB/RHOH -> AKT1/AKT2/AKT3 (indirect effect)
  AKT1/AKT2/AKT3 -| CASP3 (indirect effect)
  RRAS -> AKT1/AKT2/AKT3 (indirect effect)
  TRAF6 -| BCL2 (indirect effect)
  TRAF6 -> BAX/BAK1 (indirect effect)
  BAX/BAK1 -> CYCS/123782054 [CYC]/123798082 [CYC] (indirect effect)
  Lipopolysaccharide -> CASP4
  CASP4 -> GSDMD
  AKT1/AKT2/AKT3 -| LOC123784680 (indirect effect)
  NLRP3 -> LOC123784680

## Genes
  PODXL (123789665): podocalyxin [K06817]
  PTPRC (123785777): receptor-type tyrosine-protein phosphatase C isoform X1 [K06478; EC 3.1.3.48]
  RAB5A (123788339): ras-related protein Rab-5A [K07887]
  RAB5B (123787269): ras-related protein Rab-5B [K07888]
  RAB5C (123781866): ras-related protein Rab-5C [K07889]
  PIK3C3 (123787345): phosphatidylinositol 3-kinase catalytic subunit type 3 isoform X1 [K00914; EC 2.7.1.137]
  RAB7A (123802067): ras-related protein Rab-7a [K07897; EC 3.6.5.2]
  RAB7B (123785667): ras-related protein Rab-7b [K07898]
  PLEKHM1 (123802907): pleckstrin homology domain-containing family M member 1 isoform X1 [K23282]
  VPS11 (123792642): vacuolar protein sorting-associated protein 11 homolog [K20179]
  VPS16 (123799065): vacuolar protein sorting-associated protein 16 homolog [K20180]
  VPS18 (123775612): vacuolar protein sorting-associated protein 18 homolog [K20181]
  VPS33A (123779532): vacuolar protein sorting-associated protein 33A [K20182]
  VPS39 (123775832): vam6/Vps39-like protein isoform X1 [K20183]
  VPS41 (123789428): vacuolar protein sorting-associated protein 41 homolog isoform X1 [K20184]
  RILP (123776936): rab-interacting lysosomal protein isoform X1 [K13883]
  DYNC1H1 (123778196): cytoplasmic dynein 1 heavy chain 1 isoform X1 [K10413]
  DYNC2H1 (123792507): cytoplasmic dynein 2 heavy chain 1 isoform X1 [K10414]
  DYNC1I2 (123780770): cytoplasmic dynein 1 intermediate chain 2 isoform X1 [K10415]
  DYNC1I1 (123789260): cytoplasmic dynein 1 intermediate chain 1 isoform X1 [K10415]
  DYNC1LI2 (123803458): cytoplasmic dynein 1 light intermediate chain 2 [K10416]
  DYNC1LI1 (123778626): cytoplasmic dynein 1 light intermediate chain 1 [K10416]
  DYNC2LI1 (123775964): cytoplasmic dynein 2 light intermediate chain 1 [K10417]
  DYNLL1 (123788281): dynein light chain 1, cytoplasmic [K10418]
  DYNLL2 (123777002): dynein light chain 2, cytoplasmic [K10418]
  123777420: dynein light chain 1, cytoplasmic-like [K10418]
  DYNLRB1 (123798234): dynein light chain roadblock-type 1 isoform X1 [K10419]
  DYNLRB2 (123791333): dynein light chain roadblock-type 2 [K10419]
  DYNLT3 (123787656): dynein light chain Tctex-type 3 [K10420]
  DYNLT1 (123797496): dynein light chain Tctex-type 1 isoform X1 [K10420]
  DCTN1 (123786070): dynactin subunit 1 isoform X1 [K04648]
  DCTN2 (123787213): dynactin subunit 2 isoform X1 [K10424]
  DCTN3 (123781238): LOW QUALITY PROTEIN: dynactin subunit 3 [K10425]
  DCTN4 (123803646): dynactin subunit 4 [K10426]
  DCTN5 (123778816): dynactin subunit 5 [K10427]
  123786279: LOW QUALITY PROTEIN: dynactin subunit 6-like [K10428]
  DCTN6 (123780367): dynactin subunit 6 [K10428]
  ACTR1A (123795907): alpha-centractin [K16575]
  ACTR1B (123776008): beta-centractin [K16575]
  ACTR10 (123800657): actin-related protein 10 [K16576]
  123785735: tubulin alpha-8 chain [K07374]
  TUBA1A (123794780): tubulin alpha-1A chain [K07374]
  TUBA1C (123794781): tubulin alpha-1C chain [K07374]
  TUBA1B (123794782): tubulin alpha-1B chain [K07374]
  TUBAL3 (123802293): tubulin alpha chain-like 3 [K07374]
  123795654: tubulin alpha-3 chain [K07374]
  123803591: tubulin alpha-3 chain [K07374]
  TUBA8 (123778141): tubulin alpha-8 chain isoform X1 [K07374]
  TUBA4A (123779439): tubulin alpha-4A chain [K07374]
  TUBB2A (123801487): tubulin beta-2A chain [K07375]
  TUBB2B (123801555): tubulin beta-2B chain [K07375]
  TUBB (123794276): tubulin beta chain [K07375]
  TUBB1 (123803293): tubulin beta-1 chain [K07375]
  TUBB6 (123803542): tubulin beta-6 chain [K07375]
  TUBB4B (123796304): tubulin beta-4B chain [K07375]
  TUBB4A (123779017): tubulin beta-4A chain [K07375]
  TUBB3 (123776644): tubulin beta-3 chain [K07375]
  FYCO1 (123780078): FYVE and coiled-coil domain-containing protein 1 isoform X1 [K21954]
  ARL8A (123785745): ADP-ribosylation factor-like protein 8A isoform X1 [K07955]
  ARL8B (123799169): ADP-ribosylation factor-like protein 8B [K07955]
  PLEKHM2 (123777784): LOW QUALITY PROTEIN: pleckstrin homology domain-containing family M member 2 [K15348]
  KIF5B (123784881): kinesin-1 heavy chain [K10396; EC 5.6.1.3]
  KIF5A (123787210): LOW QUALITY PROTEIN: kinesin heavy chain [K10396; EC 5.6.1.3]
  KIF5C (123782188): kinesin heavy chain isoform X1 [K10396; EC 5.6.1.3]
  KLC3 (123800531): kinesin light chain 3 isoform X1 [K10407]
  KLC4 (123794663): kinesin light chain 4 isoform X1 [K10407]
  KLC2 (123778455): kinesin light chain 2 isoform X1 [K10407]
  KLC1 (123778646): kinesin light chain 1 isoform X1 [K10407]
  ACBD3 (123791762): Golgi resident protein GCP60 isoform X1 [K23935]
  RHOA (123780073): transforming protein RhoA [K04513]
  M6PR (123781691): cation-dependent mannose-6-phosphate receptor [K10089]
  RAB9A (123794522): ras-related protein Rab-9A [K07899]
  123788660: ras-related protein Rab-9A-like [K07899]
  RAB9B (123780482): ras-related protein Rab-9B [K07900]
  GCC2 (123775971): GRIP and coiled-coil domain-containing protein 2 [K20282]
  STX10 (123801763): syntaxin-10 isoform X1 [K23937]
  PFN4 (123799959): profilin-4 [K05759]
  PFN2 (123802230): profilin-2 isoform X1 [K05759]
  PFN1 (123797155): profilin-1 [K05759]
  123790874: profilin-1-like [K05759]
  PFN3 (123791855): profilin-3 [K05759]
  FLNA (123787808): LOW QUALITY PROTEIN: filamin-A [K04437]
  EXOC7 (123803038): exocyst complex component 7 isoform X1 [K07195]
  EXOC5 (123800734): exocyst complex component 5 [K19984]
  EXOC4 (123788936): exocyst complex component 4 isoform X1 [K06111]
  EXOC2 (123794302): exocyst complex component 2 isoform X1 [K17637]
  RALA (123789432): ras-related protein Ral-A [K07834]
  ACTB (123802532): actin, cytoplasmic 1 [K05692]
  ACTG1 (123777926): actin, cytoplasmic 2 [K05692]
  123779922: protein S100-A10-like [K17274]
  S100A10 (123787694): protein S100-A10 [K17274]
  123788986: annexin A2-like [K17092]
  ANXA2 (123777635): annexin A2 [K17092]
  AHNAK2 (123793479): LOW QUALITY PROTEIN: protein AHNAK2 [K23934]
  AHNAK (123789834): neuroblast differentiation-associated protein AHNAK isoform X1 [K23934]
  RHOJ (123800610): rho-related GTP-binding protein RhoJ [K07864]
  ARHGEF26 (123801947): rho guanine nucleotide exchange factor 26 isoform X1 [K13744]
  123786509: rho-related GTP-binding protein RhoG-like [K07863]
  RHOG (123782519): rho-related GTP-binding protein RhoG [K07863]
  ELMO1 (123789062): engulfment and cell motility protein 1 isoform X1 [K12366]
  ELMO2 (123797058): engulfment and cell motility protein 2 isoform X1 [K18985]
  ROCK2 (123778572): rho-associated protein kinase 2 isoform X1 [K17388; EC 2.7.11.39]
  MYL2 (123779111): myosin regulatory light chain 2, ventricular/cardiac muscle isoform isoform X1 [K10351]
  MYL5 (123777844): myosin light chain 5 [K12753]
  MYL7 (123789626): myosin regulatory light chain 2, atrial isoform [K12754]
  MYL9 (123796948): myosin regulatory light polypeptide 9 [K12755]
  MYL10 (123777317): myosin regulatory light chain 10 [K12756]
  LOC123782001 (123782001): myosin regulatory light polypeptide 9 isoform X1 [K12757]
  LOC123782002 (123782002): myosin regulatory light chain 12B [K12757]
  MYL11 (123784777): myosin regulatory light chain 2, skeletal muscle isoform [K12758]
  FHOD1 (123803506): FH1/FH2 domain-containing protein 1 isoform X1 [K23938]
  123803163: cell division control protein 42 homolog [K04393]
  CDC42 (123782153): cell division control protein 42 homolog isoform X1 [K04393]
  RAC1 (123802589): ras-related C3 botulinum toxin substrate 1 [K04392]
  NCKAP1L (123794667): nck-associated protein 1-like [K05750]
  NCKAP1 (123798109): nck-associated protein 1 [K05750]
  CYFIP2 (123788539): cytoplasmic FMR1-interacting protein 2 [K05749]
  CYFIP1 (123790740): cytoplasmic FMR1-interacting protein 1 isoform X1 [K05749]
  ABI1 (123778142): abl interactor 1 isoform X1 [K23649]
  BRK1 (123799203): protein BRICK1 [K05752]
  WASF3 (123791962): wiskott-Aldrich syndrome protein family member 3 isoform X1 [K06083]
  ACTR2 (123786000): actin-related protein 2 [K17260]
  ACTR3B (123788750): actin-related protein 3B isoform X1 [K18584]
  ACTR3 (123796581): actin-related protein 3 [K18584]
  ARPC1A (123777257): actin-related protein 2/3 complex subunit 1A [K05757]
  ARPC1B (123777322): actin-related protein 2/3 complex subunit 1B [K05757]
  ARPC2 (123779417): actin-related protein 2/3 complex subunit 2 [K05758]
  ARPC3 (123779195): actin-related protein 2/3 complex subunit 3 [K05756]
  ARPC4 (123799193): actin-related protein 2/3 complex subunit 4 [K05755]
  ARPC5 (123801405): actin-related protein 2/3 complex subunit 5 [K05754]
  ARPC5L (123787979): actin-related protein 2/3 complex subunit 5-like protein [K05754]
  PAK1 (123804163): serine/threonine-protein kinase PAK 1 [K04409; EC 2.7.11.1]
  PAK3 (123794865): LOW QUALITY PROTEIN: serine/threonine-protein kinase PAK 3 [K05733; EC 2.7.11.1]
  MYO6 (123796458): unconventional myosin-VI isoform X1 [K10358]
  PIK3CA (123786407): phosphatidylinositol 4,5-bisphosphate 3-kinase catalytic subunit alpha isoform [K00922; EC 2.7.1.153]
  PIK3CB (123788422): phosphatidylinositol 4,5-bisphosphate 3-kinase catalytic subunit beta isoform isoform X1 [K00922; EC 2.7.1.153]
  PIK3CD (123779078): phosphatidylinositol 4,5-bisphosphate 3-kinase catalytic subunit delta isoform isoform X1 [K00922; EC 2.7.1.153]
  PIK3CG (123789397): phosphatidylinositol 4,5-bisphosphate 3-kinase catalytic subunit gamma isoform [K21289; EC 2.7.1.153]
  PIK3C2B (123785698): phosphatidylinositol 4-phosphate 3-kinase C2 domain-containing subunit beta isoform X1 [K00923; EC 2.7.1.154]
  PIK3C2G (123781709): phosphatidylinositol 4-phosphate 3-kinase C2 domain-containing subunit gamma [K00923; EC 2.7.1.154]
  PIK3C2A (123791675): phosphatidylinositol 4-phosphate 3-kinase C2 domain-containing subunit alpha isoform X1 [K00923; EC 2.7.1.154]
  CYTH4 (123780811): cytohesin-4 [K18441]
  CYTH3 (123802587): cytohesin-3 [K18441]
  CYTH1 (123803249): cytohesin-1 isoform X1 [K18441]
  CYTH2 (123776362): cytohesin-2 [K18441]
  ARF6 (123793315): ADP-ribosylation factor 6 [K07941]
  ARL17A (123803080): ADP-ribosylation factor-like 17-like [K07937]
  ARF1 (123797354): ADP-ribosylation factor 1 [K07937]
  SNX18 (123803644): sorting nexin-18 [K17923]
  SNX9 (123797486): sorting nexin-9 isoform X1 [K17923]
  SNX33 (123790659): sorting nexin-33 [K17923]
  WASL (123789005): neural Wiskott-Aldrich syndrome protein [K23612]
  DNM2 (123777762): dynamin-2 isoform X1 [K23484; EC 3.6.5.5]
  TLR6 (123804286): toll-like receptor 6 [K10169]
  TLR2 (123793207): toll-like receptor 2 [K10159]
  TIRAP (123792727): toll-interleukin 1 receptor (TIR) domain-containing adaptor protein [K05403]
  MYD88 (123792836): myeloid differentiation primary response protein MyD88 [K04729]
  CD14 (123790266): monocyte differentiation antigen CD14 isoform X1 [K04391]
  TLR4 (123788027): toll-like receptor 4 [K10160]
  LY96 (123800464): lymphocyte antigen 96 [K05400]
  TLR5 (123792070): toll-like receptor 5 [K10168]
  TWF2 (123798725): toll-like receptor 9 [K10161]
  IRAK4 (123794834): interleukin-1 receptor-associated kinase 4 isoform X1 [K04733; EC 2.7.11.1]
  TRAF6 (123799411): TNF receptor-associated factor 6 [K03175; EC 2.3.2.27]
  MAP3K7 (123798551): mitogen-activated protein kinase kinase kinase 7 isoform X1 [K04427; EC 2.7.11.25]
  TAB1 (123780921): TGF-beta-activated kinase 1 and MAP3K7-binding protein 1 isoform X1 [K04403]
  TAB2 (123797428): TGF-beta-activated kinase 1 and MAP3K7-binding protein 2 [K04404]
  TAB3 (123780100): TGF-beta-activated kinase 1 and MAP3K7-binding protein 3 isoform X1 [K12793]
  IKBKG (123791737): NF-kappa-B essential modulator-like [K07210]
  CHUK (123795860): LOW QUALITY PROTEIN: inhibitor of nuclear factor kappa-B kinase subunit alpha [K04467; EC 2.7.11.10]
  IKBKB (123780295): inhibitor of nuclear factor kappa-B kinase subunit beta isoform X1 [K07209; EC 2.7.11.10]
  NFKBIA (123793902): NF-kappa-B inhibitor alpha [K04734]
  NFKB1 (123788912): nuclear factor NF-kappa-B p105 subunit isoform X1 [K02580]
  RELA (123778302): transcription factor p65 [K04735]
  NOD1 (123789109): nucleotide-binding oligomerization domain-containing protein 1 isoform X1 [K08727]
  HSP90AB1 (123795038): heat shock protein HSP 90-beta [K04079]
  HSP90AA1 (123778170): heat shock protein HSP 90-alpha [K04079]
  HSP90B1 (123780490): endoplasmin [K09487]
  RIPK2 (123797904): receptor-interacting serine/threonine-protein kinase 2 isoform X1 [K08846; EC 2.7.11.1]
  CSE1L (123775928): exportin-2 [K18423]
  KPNA1 (123802201): importin subunit alpha-5 [K23940]
  KPNA4 (123801471): importin subunit alpha-3 isoform X1 [K23583]
  KPNA3 (123791865): importin subunit alpha-4 [K23583]
  RPS3 (123804240): 40S ribosomal protein S3 [K02985]
  HRAS (123775506): GTPase HRas isoform X1 [K02833]
  RAF1 (123802053): RAF proto-oncogene serine/threonine-protein kinase isoform X1 [K04366; EC 2.7.11.1]
  MAP2K1 (123800861): dual specificity mitogen-activated protein kinase kinase 1 isoform X1 [K04368; EC 2.7.12.2]
  MAP2K2 (123796818): dual specificity mitogen-activated protein kinase kinase 2 [K04369; EC 2.7.12.2]
  MAPK1 (123795639): mitogen-activated protein kinase 1 [K04371; EC 2.7.11.24]
  MAPK3 (123784602): mitogen-activated protein kinase 3 [K04371; EC 2.7.11.24]
  MAP2K3 (123779716): dual specificity mitogen-activated protein kinase kinase 3 [K04432; EC 2.7.12.2]
  MAP2K6 (123803240): dual specificity mitogen-activated protein kinase kinase 6 isoform X1 [K04433; EC 2.7.12.2]
  MAPK12 (123803776): mitogen-activated protein kinase 12 [K04441; EC 2.7.11.24]
  MAPK11 (123803793): mitogen-activated protein kinase 11 [K04441; EC 2.7.11.24]
  MAPK13 (123776209): mitogen-activated protein kinase 13 [K04441; EC 2.7.11.24]
  MAPK14 (123776212): mitogen-activated protein kinase 14 isoform X1 [K04441; EC 2.7.11.24]
  MAP2K4 (123792071): dual specificity mitogen-activated protein kinase kinase 4 isoform X1 [K04430; EC 2.7.12.2]
  MAP2K7 (123777544): dual specificity mitogen-activated protein kinase kinase 7 isoform X1 [K04431; EC 2.7.12.2]
  MAPK8 (123800287): mitogen-activated protein kinase 8 isoform X1 [K04440; EC 2.7.11.24]
  MAPK10 (123788054): mitogen-activated protein kinase 10 isoform X1 [K04440; EC 2.7.11.24]
  MAPK9 (123790496): mitogen-activated protein kinase 9 isoform X1 [K04440; EC 2.7.11.24]
  FOS (123798968): proto-oncogene c-Fos [K04379]
  JUN (123795376): transcription factor AP-1 [K04448]
  TNF (123791076): tumor necrosis factor [K03156]
  IL1B (123799741): interleukin-1 beta [K04519]
  IL6 (123788681): interleukin-6 [K05405]
  CXCL8 (123789115): interleukin-8 [K10030]
  CTNNB1 (123792803): catenin beta-1 [K02105]
  TCF7 (123790349): transcription factor 7 isoform X1 [K02620]
  TCF7L1 (123799645): LOW QUALITY PROTEIN: transcription factor 7-like 1 [K04490]
  TCF7L2 (123795969): transcription factor 7-like 2 isoform X1 [K04491]
  LEF1 (123793375): lymphoid enhancer-binding factor 1 isoform X1 [K04492]
  MYC (123801908): myc proto-oncogene protein [K04377]
  PKN1 (123801744): serine/threonine-protein kinase N1 isoform X1 [K06071; EC 2.7.11.13]
  FBXO22 (123790645): F-box only protein 22 isoform X1 [K10302]
  SKP1 (123790350): S-phase kinase-associated protein 1 [K03094]
  TNFRSF1A (123781572): tumor necrosis factor receptor superfamily member 1A [K03158]
  TRAF2 (123796334): TNF receptor-associated factor 2 isoform X1 [K03173; EC 2.3.2.27]
  TRADD (123803514): tumor necrosis factor receptor type 1-associated DEATH domain protein isoform X1 [K03171]
  123792498: baculoviral IAP repeat-containing protein 2/3 [K16060]
  BIRC2 (123792499): baculoviral IAP repeat-containing protein 2 [K16060]
  RIPK1 (123801512): receptor-interacting serine/threonine-protein kinase 1 [K02861; EC 2.7.11.1]
  123793154: glyceraldehyde-3-phosphate dehydrogenase-like [K00134; EC 1.2.1.12]
  123786860: LOW QUALITY PROTEIN: glyceraldehyde-3-phosphate dehydrogenase-like [K00134; EC 1.2.1.12]
  123787763: LOW QUALITY PROTEIN: glyceraldehyde-3-phosphate dehydrogenase-like [K00134; EC 1.2.1.12]
  GAPDH (123781548): glyceraldehyde-3-phosphate dehydrogenase [K00134; EC 1.2.1.12]
  123776741: LOW QUALITY PROTEIN: glyceraldehyde-3-phosphate dehydrogenase-like [K00134; EC 1.2.1.12]
  TNFSF10 (123786394): tumor necrosis factor ligand superfamily member 10 [K04721]
  FADD (123778464): FAS-associated death domain protein [K02373]
  CASP8 (123798200): caspase-8 isoform X1 [K04398; EC 3.4.22.61]
  RIPK3 (123795736): receptor-interacting serine/threonine-protein kinase 3 isoform X1 [K08847; EC 2.7.11.1]
  BAX (123776228): apoptosis regulator BAX isoform X1 [K02159]
  BAK1 (123790912): bcl-2 homologous antagonist/killer [K14021]
  123782054: cytochrome c [K08738]
  CYCS (123789159): cytochrome c [K08738]
  123798082: cytochrome c [K08738]
  BCL2 (123787450): apoptosis regulator Bcl-2 isoform X1 [K02161]
  CASP3 (123784520): caspase-3 [K02187; EC 3.4.22.56]
  CASP7 (123795973): caspase-7 [K04397; EC 3.4.22.60]
  RHOB (123802622): rho-related GTP-binding protein RhoB [K07856]
  RHOH (123804074): rho-related GTP-binding protein RhoH [K07873]
  RRAS (123776255): ras-related protein R-Ras isoform X1 [K07829]
  AKT1 (123793473): RAC-alpha serine/threonine-protein kinase isoform X1 [K04456; EC 2.7.11.1]
  AKT2 (123784096): RAC-beta serine/threonine-protein kinase isoform X1 [K04456; EC 2.7.11.1]
  AKT3 (123791373): RAC-gamma serine/threonine-protein kinase isoform X1 [K04456; EC 2.7.11.1]
  TXN2 (123780632): thioredoxin, mitochondrial [K03671]
  123787680: thioredoxin [K03671]
  TXN (123803385): thioredoxin [K03671]
  NLRP3 (123796485): NACHT, LRR and PYD domains-containing protein 3 isoform X1 [K12800]
  NAIP (123800254): LOW QUALITY PROTEIN: baculoviral IAP repeat-containing protein 1 [K12807]
  LOC123784680 (123784680): apoptosis-associated speck-like protein containing a CARD isoform X1 [K12799]
  IL18 (123792571): interleukin-18 isoform X1 [K05482]
  CASP4 (123792513): caspase-13-like isoform X1 [K04394; EC 3.4.22.57, 3.4.22.64]
  GSDMD (123779295): gasdermin-D isoform X1 [K20917]

## Compounds on the reference map, across all species
Lipopolysaccharide; 1-Phosphatidyl-D-myo-inositol; 1-Phosphatidyl-1D-myo-inositol 3-phosphate; Phosphatidylinositol-3,4,5-trisphosphate; 1-Phosphatidyl-1D-myo-inositol 3,4-bisphosphate

## Related pathways
  MAPK signaling pathway; NF-kappa B signaling pathway; Apoptosis; Necroptosis; NOD-like receptor signaling pathway
